# Vancomycin resistance - Sphaerochaeta globosa
KEGG pathway sbu01502
Organism: Sphaerochaeta globosa (Prokaryotes > Bacteria > Spirochaetota > Sphaerochaeta)
Genes are placed on KEGG's reference pathway by orthology. The organism may not use every step.
Class: Human Diseases > Drug resistance: antimicrobial

## Genes
- SpiBuddy_1263: glycosyl transferase family 4 [K01000; EC 2.7.8.13]
- SpiBuddy_1789: D-alanine--D-alanine ligase [K01921; EC 6.3.2.4]
- SpiBuddy_2573: D-alanine--D-alanine ligase domain protein [K01921; EC 6.3.2.4]
- SpiBuddy_2576: D-alanine--D-alanine ligase domain protein [K01921; EC 6.3.2.4]
- SpiBuddy_2577: D-alanine--D-alanine ligase [K01921; EC 6.3.2.4]
- SpiBuddy_1262: UDP-N-acetylmuramoylalanyl-D-glutamyl-2,6-diaminopimelate/D-alanyl-D-alanyl ligase [K01929; EC 6.3.2.10]
- SpiBuddy_1278: UDP-N-acetylglucosamine--N-acetylmuramyl-(pentapeptide) pyrophosphoryl-undecaprenol N-acetylglucosamine transferase [K02563; EC 2.4.1.227]
